Thiamine metabolism in unclassified Fusobacterium (metagenomic species pangenome msp_0580)
Subsystem of Gut microbiome atlas model msp_0580, a genome-scale metabolic model of unclassified Fusobacterium (metagenomic species pangenome msp_0580). It holds 9 reactions.
The model file names no subsystems; reactions are grouped by the subsystem or pathway that their identifiers have in BiGG, VMH, KEGG or MetaCyc, so a group may be only a fragment of its pathway.

1. ATP:4-amino-5-hydroxymethyl-2-methylpyrimidine 5-phosphotransferase, EC 2.7.1.49
   ATP + Toxopyrimidine → ADP + 4-Amino-5-phosphomethyl-2-methylpyrimidine  (cytosol)

2. ATP:4-amino-2-methyl-5-phosphomethylpyrimidine phosphotransferase, EC 2.7.4.7
   ATP + 4-Amino-5-phosphomethyl-2-methylpyrimidine ⇌ ADP + 4-Amino-2-methyl-5-diphosphomethylpyrimidine  (cytosol)

3. 2-Methyl-4-amino-5-hydroxymethylpyrimidine-diphosphate:4-methyl-5-, EC 2.5.1.3
   H+ + 4-Methyl-5--2-phosphoethyl-thiazole + 4-Amino-2-methyl-5-diphosphomethylpyrimidine ⇌ PPi + Thiamine phosphate  (cytosol)

4. thiamin phosphatase, extracellular, EC 3.1.3.-, 3.1.3.2
   H2O + Thiamine phosphate → Phosphate + H+ + Thiamin  (cytosol)

5. ATP:thiamin pyrophosphotransferase, EC 2.7.6.2
   ATP + Thiamin → AMP + TPP  (cytosol)

6. Thiamin diphosphate phosphohydrolase, EC 3.6.1.15
   H2O + TPP → Phosphate + H+ + Thiamine phosphate  (cytosol)

7. ATP:thiamin pyrophosphotransferase, EC 2.7.4.15, 2.7.6.2
   ATP + TPP ⇌ ADP + Thiamin triphosphate  (cytosol)

8. 1-Deoxy-D-xylulose-5-phosphate pyruvate-lyase (carboxylating), EC 2.2.1.7
   Pyruvate + H+ + Glyceraldehyde3-phosphate → CO2 + 1-deoxy-D-xylulose5-phosphate  (cytosol)

9. L-cysteine:[ThiI] sulfurtransferase, EC 2.8.1.7
   L-Cysteine + C15811 ⇌ L-Alanine + C15812  (cytosol)